Methionine biosynthesis in Methanospirillum hungatei JF-1

Genome GCF_000013445.1 (Euryarchaeota); 5 of 10 orthologous groups present.

- ThrA, Homoserine dehydrogenase (COG0460; EC 1.1.1.3): MHUN_RS11935 (WP_048068016.1, 328 aa)
- MET2, Homoserine O-acetyltransferase (COG2021; EC 2.3.1.31): MHUN_RS11445 (WP_011449164.1, 490 aa)
- MET17, O-acetylhomoserine sulfhydrylase (COG2873; EC 2.5.1.49): MHUN_RS11335 (WP_011449144.1, 431 aa)
- MetE, Methionine synthase II (cobalamin-independent) (COG0620; EC 2.1.1.14): MHUN_RS12750 (WP_011449406.1, 303 aa)
- MetK2, Archaeal S-adenosylmethionine synthetase (COG1812; EC 2.5.1.6): MHUN_RS04820 (WP_011447952.1, 400 aa)
Not found in this genome: MetA (COG1897), MetC (COG0626), MetH1 (COG0646), MetH2 (COG1410), MetK (COG0192)
